Organism: Ceratophyllum demersum
Source: MapMan bin assignment (PLAZA 5.0)

Genes assigned to this bin (1):
- CDE08G0827

MapMan bin: RNA processing > organelle machinery > ribonuclease activities > exoribonuclease (ERIL)
Identifier: 16.11.1.6
Parent bin: RNA processing > organelle machinery > ribonuclease activities
